UMP biosynthesis via salvage pathway in Aerococcus tenax

Class: Pyrimidine metabolism. Proteins placed by automatic annotation (unreviewed entries).

Sub-pathway: UMP from uracil
Step 1 of 1: uracil phosphoribosyltransferase (EC 2.4.2.9). Genes: upp (F6I34_05725, A0A0X8FE61)
  UMP + diphosphate = 5-phospho-alpha-D-ribose 1-diphosphate + uracil [RHEA:13017]
